1-deoxy-D-xylulose 5-phosphate biosynthesis in Nocardioides soli

Class: Metabolic intermediate biosynthesis. Proteins placed by automatic annotation (unreviewed entries).

Sub-pathway: 1-deoxy-D-xylulose 5-phosphate from D-glyceraldehyde 3-phosphate and pyruvate
Step 1 of 1: 1-deoxy-D-xylulose-5-phosphate synthase (EC 2.2.1.7). Genes: dxs (FHU40_004719, A0A7W4Z4F5)
  D-glyceraldehyde 3-phosphate + pyruvate + H(+) = 1-deoxy-D-xylulose 5-phosphate + CO2 [RHEA:12605]
